Arginine and proline metabolism - Epidermidibacterium keratini
KEGG pathway eke00330
Organism: Epidermidibacterium keratini (Prokaryotes > Bacteria > Actinomycetota > Epidermidibacterium)
Genes are placed on KEGG's reference pathway by orthology. The organism may not use every step.
Class: Metabolism > Amino acid metabolism

Proline metabolism (module M00972, complete in this genome)
1. L-Ornithine <=> L-Glutamate 5-semialdehyde. L-Ornithine + 2-Oxoglutarate <=> L-Glutamate 5-semialdehyde + L-Glutamate (R00667, EC 2.6.1.13). Catalysed by ornithine--oxo-acid transaminase: rocD (EK0264_05460).
2. L-Glutamate 5-semialdehyde <=> (S)-1-Pyrroline-5-carboxylate. L-Glutamate 5-semialdehyde <=> (S)-1-Pyrroline-5-carboxylate + H2O (R03314). Non-enzymatic.
3. (S)-1-Pyrroline-5-carboxylate <=> L-Proline. L-Proline + NAD+ <=> (S)-1-Pyrroline-5-carboxylate + NADH + H+ (R01248, EC 1.5.1.2). Catalysed by pyrroline-5-carboxylate reductase: EK0264_05580. Alternatively: L-Proline + NADP+ <=> (S)-1-Pyrroline-5-carboxylate + NADPH + H+ (R01251, EC 1.5.1.2). Catalysed by pyrroline-5-carboxylate reductase: EK0264_05580.
4. L-Proline => (S)-1-Pyrroline-5-carboxylate. L-Proline + Quinone <=> (S)-1-Pyrroline-5-carboxylate + Hydroquinone (R01253, EC 1.5.5.2). Catalysed by proline dehydrogenase: EK0264_05585, EK0264_10770.

Proline biosynthesis, glutamate => proline (module M00015, complete in this genome)
1. L-Glutamate => L-Glutamyl 5-phosphate. ATP + L-Glutamate <=> ADP + L-Glutamyl 5-phosphate (R00239, EC 2.7.2.11). Catalysed by glutamate 5-kinase: EK0264_03000.
2. L-Glutamyl 5-phosphate => L-Glutamate 5-semialdehyde. L-Glutamate 5-semialdehyde + Orthophosphate + NADP+ <=> L-Glutamyl 5-phosphate + NADPH + H+ (R03313, EC 1.2.1.41). Catalysed by glutamate-5-semialdehyde dehydrogenase: EK0264_02995.
3. L-Glutamate 5-semialdehyde <=> (S)-1-Pyrroline-5-carboxylate. L-Glutamate 5-semialdehyde <=> (S)-1-Pyrroline-5-carboxylate + H2O (R03314). Non-enzymatic.
4. (S)-1-Pyrroline-5-carboxylate <=> L-Proline. Reaction R01251 (EK0264_05580), as in step 3 of module M00972.

GABA biosynthesis, eukaryotes, putrescine => GABA (module M00135, partly present)
1. Putrescine => N-Acetylputrescine. Reaction R01156. No gene is listed for this step.
2. N-Acetylputrescine => N4-Acetylaminobutanal. N-Acetylputrescine + H2O + Oxygen <=> N4-Acetylaminobutanal + Ammonia + Hydrogen peroxide (R04025, EC 1.4.3.4). Catalysed by monoamine oxidase: EK0264_02090.
3. N4-Acetylaminobutanal => 4-Acetamidobutanoate. N4-Acetylaminobutanal + NAD+ + H2O <=> 4-Acetamidobutanoate + NADH + H+ (R05050, EC 1.2.1.3). Catalysed by aldehyde dehydrogenase (NAD+): EK0264_04455.
4. 4-Acetamidobutanoate => 4-Aminobutanoate. Reaction R01987. No gene is listed for this step.

Further reactions
* S-Adenosylmethioninamine + Putrescine => Spermidine. S-Adenosylmethioninamine + Putrescine <=> 5'-Methylthioadenosine + Spermidine (R01920, EC 2.5.1.16). Catalysed by spermidine synthase: EK0264_13400.
* L-Glutamate 5-semialdehyde => L-Glutamate. L-Glutamate 5-semialdehyde + NADP+ + H2O <=> L-Glutamate + NADPH + H+ (R13148, EC 1.2.1.88). Catalysed by 1-pyrroline-5-carboxylate dehydrogenase: pruA (EK0264_10765).
* 4-Guanidinobutanamide => 4-Guanidinobutanoate. 4-Guanidinobutanamide + H2O <=> 4-Guanidinobutanoate + Ammonia (R03180, EC 3.5.1.4). Catalysed by amidase: EK0264_09845, EK0264_00740, EK0264_00820, EK0264_03270, EK0264_19065, EK0264_02730.
* 4-Aminobutyraldehyde => 4-Aminobutanoate. 4-Aminobutyraldehyde + NADP+ + H2O <=> 4-Aminobutanoate + NADPH + H+ (R01986, EC 1.2.1.3). Catalysed by aldehyde dehydrogenase (NAD+): EK0264_04455.
* 4-Aminobutyraldehyde => 4-Aminobutanoate. 4-Aminobutyraldehyde + NAD+ + H2O <=> 4-Aminobutanoate + NADH + H+ (R02549, EC 1.2.1.3). Catalysed by aldehyde dehydrogenase (NAD+): EK0264_04455.
* Putrescine => 4-Aminobutyraldehyde. Putrescine + Pyruvate <=> 4-Aminobutyraldehyde + L-Alanine (R08714, EC 2.6.1.113). Catalysed by putrescine---pyruvate transaminase: EK0264_10300.
* Creatinine => N-Methylhydantoin. Creatinine + H2O <=> N-Methylhydantoin + Ammonia (R02922, EC 3.5.4.21). Catalysed by cytosine/creatinine deaminase: EK0264_13655.
* N-Methylhydantoin <=> N-Carbamoylsarcosine. ATP + N-Methylhydantoin + 2 H2O <=> ADP + Orthophosphate + N-Carbamoylsarcosine (R03187, EC 3.5.2.14). Catalysed by N-methylhydantoinase A: EK0264_00150, EK0264_00920, EK0264_07100; N-methylhydantoinase B: EK0264_00155, EK0264_00915, EK0264_07095.
* L-Glutamate 5-semialdehyde => L-Glutamate. L-Glutamate 5-semialdehyde + NAD+ + H2O <=> L-Glutamate + NADH + H+ (R00245, EC 1.2.1.88). Catalysed by 1-pyrroline-5-carboxylate dehydrogenase: pruA.
* (S)-1-Pyrroline-5-carboxylate => L-Glutamate. (S)-1-Pyrroline-5-carboxylate + NAD+ + 2 H2O <=> L-Glutamate + NADH + H+ (R00707, EC 1.2.1.88). Catalysed by 1-pyrroline-5-carboxylate dehydrogenase: pruA.
* L-1-Pyrroline-3-hydroxy-5-carboxylate => Hydroxyproline. Hydroxyproline + NAD+ <=> L-1-Pyrroline-3-hydroxy-5-carboxylate + NADH + H+ (R03291, EC 1.5.1.2). Catalysed by pyrroline-5-carboxylate reductase: EK0264_05580.
* L-1-Pyrroline-3-hydroxy-5-carboxylate => Hydroxyproline. Hydroxyproline + NADP+ <=> L-1-Pyrroline-3-hydroxy-5-carboxylate + NADPH + H+ (R03293, EC 1.5.1.2). Catalysed by pyrroline-5-carboxylate reductase: EK0264_05580.
* L-4-Hydroxyglutamate semialdehyde => L-erythro-4-Hydroxyglutamate. L-erythro-4-Hydroxyglutamate + NADH + H+ <=> L-4-Hydroxyglutamate semialdehyde + NAD+ + H2O (R05051, EC 1.2.1.88). Catalysed by 1-pyrroline-5-carboxylate dehydrogenase: pruA.
* L-erythro-4-Hydroxyglutamate => (4R)-4-Hydroxy-2-oxoglutarate. L-erythro-4-Hydroxyglutamate + 2-Oxoglutarate <=> (4R)-4-Hydroxy-2-oxoglutarate + L-Glutamate (R05052, EC 2.6.1.1). Catalysed by aspartate aminotransferase: EK0264_10180.
* L-1-Pyrroline-3-hydroxy-5-carboxylate => L-erythro-4-Hydroxyglutamate. L-1-Pyrroline-3-hydroxy-5-carboxylate + NAD+ + 2 H2O <=> L-erythro-4-Hydroxyglutamate + NADH + H+ (R04444, EC 1.2.1.88). Catalysed by 1-pyrroline-5-carboxylate dehydrogenase: pruA.
* L-1-Pyrroline-3-hydroxy-5-carboxylate => L-erythro-4-Hydroxyglutamate. L-1-Pyrroline-3-hydroxy-5-carboxylate + NADP+ + 2 H2O <=> L-erythro-4-Hydroxyglutamate + NADPH + H+ (R04445, EC 1.2.1.88). Catalysed by 1-pyrroline-5-carboxylate dehydrogenase: pruA.

Modules complete in this genome
* Proline biosynthesis, glutamate => proline (M00015)
* Proline degradation, proline => glutamate (M00970)
* Proline metabolism (M00972)
